Organism: Mus musculus (translated from human by orthology)
Evidence: text mining, prediction, high-throughput screens or automatic expansion of pathway diagrams; not curated as such by hand

Text-mined or predicted regulation:
[this gene product] ([this gene product]) induces transcription of [this gene product] [ExTRI, ReMap, DoRothEA confidence D; PMID 17245133, 17513757]
Sp1 induces transcription of [this gene product] [ExTRI, ReMap, DoRothEA confidence D; PMID 11477107]
Transcription factors without a cited paper, each regulates transcription of [this gene product]: Atf1, Atf7, Bcl11a, Bhlhe40, Cebpd, Crem, E2f6, Ebf1, Elf1, Gm28047, Hmgn3, Hnf4g, Maz, Mef2a, Mnt, Mxi1, Runx3, Tcf3, Tcf7l2, Thap1, Usf1, Yy1, Zbtb7a, Zeb1, Znf207, Znf263, Znf639 [ReMap, DoRothEA confidence D]; Cebpa, E2f4, Ets1, Hnf4a, Mitf, Prdm14, Stat1, Tfap2c, Vdr [PAZAR, DoRothEA confidence D]; E2f1 [ENCODE-proximal]; Egr1 [PAZAR, ReMap, DoRothEA confidence B]; Pax5 [ENCODE-proximal, JASPAR, ReMap, DoRothEA confidence C]; Rxra, Srebf2 [ARACNe-GTEx, ReMap, DoRothEA confidence C]; Tcf12 [JASPAR, ReMap, DoRothEA confidence C]

Target: Klf13
Identifier: Q9JJZ6
Protein name: Krueppel-like factor 13